A KEGG organism pathway
Organism: Candidatus Velamenicoccus archaeovorus (Prokaryotes > Bacteria > Omnitrophota > Velamenicoccus)
Projected from a reference pathway through KEGG orthologs, so not all of it need apply to this organism.
Only part of this genome's gene assignments is listed here.

[Reactions]
L-Methionine => S-Adenosyl-L-methionine. Orthophosphate + Diphosphate + S-Adenosyl-L-methionine <=> ATP + L-Methionine + H2O (R00177, EC 2.5.1.6). Catalysed by S-adenosylmethionine synthetase: BU251_00890.
cis-beta-D-Glucosyl-2-hydroxycinnamate => cis-2-Hydroxycinnamate. cis-beta-D-Glucosyl-2-hydroxycinnamate + H2O <=> cis-2-Hydroxycinnamate + D-Glucose (R04998, EC 3.2.1.21). Catalysed by beta-glucosidase: BU251_06515.

The pathway described above: Biosynthesis of various plant secondary metabolites - Candidatus Velamenicoccus archaeovorus
KEGG pathway vai00999
Class: Metabolism > Biosynthesis of other secondary metabolites
